DTMP biosynthesis via salvage pathway in Aliiroseovarius pelagivivens

Class: Pyrimidine metabolism. Proteins placed by automatic annotation (unreviewed entries).

Sub-pathway: dTMP from thymine
Step 1 of 2: thymidine phosphorylase (EC 2.4.2.4); pyrimidine-nucleoside phosphorylase (EC 2.4.2.2). Genes: deoA (ALP8811_03219, A0A2R8ATT9)
  thymidine + phosphate = 2-deoxy-alpha-D-ribose 1-phosphate + thymine [RHEA:16037]
